Set: KEGG_INDOLE-3-PYRUVATE_MONOOXYGENASE
Species: Populus trichocarpa
Database: PlantGSEA
Description: indole-3-pyruvate monooxygenase

Genes (5):
Potri.006G243400 Potri.010G062400 Potri.008G174600 Potri.018G036800 Potri.006G248200
